# Atrazine degradation - Prodigiosinella aquatilis
KEGG pathway prod00791
Organism: Prodigiosinella aquatilis (Prokaryotes > Bacteria > Enterobacteria > Prodigiosinella)
Projected from a reference pathway through KEGG orthologs, so not all of it need apply to this organism.
Class: Metabolism > Xenobiotics biodegradation and metabolism

Reactions
- Urea => Urea-1-carboxylate. ATP + Urea + HCO3- <=> ADP + Orthophosphate + Urea-1-carboxylate (R00774, EC 6.3.4.6). Catalysed by urea/guanidine carboxylase: uca (PCO85_00840), PCO85_08375.
- ATP + Guanidine + HCO3- <=> ADP + Orthophosphate + Carboxyguanidine (R13626, EC 6.3.4.26). Catalysed by urea/guanidine carboxylase: uca, PCO85_08375.
- Carboxyguanidine + H2O <=> Urea-1-carboxylate + Ammonia (R13628, EC 3.5.1.140). Catalysed by carboxyguanidine deiminase: PCO85_00850; carboxyguanidine deiminase: PCO85_00845.
